Folate polyglutamylation I

Organism: Citrus clementina
Source: Plant Reactome R-CCL-1119617; GO: tetrahydrofolylpolyglutamate biosynthetic process (GO:0046901)

Inferred computationally, by protein orthology, from the curated rice pathway; names of forms and residue numbers follow that pathway's proteins.

Part of: Cofactor biosyntheses

Steps, following the curated links (steps without a link are placed after those that make their inputs):

Step 1. Glycine hydroxymethyltransferase II
Reaction: 5,10-methylene-THF + Gly + H2O -> L-Ser + THF
Location: cytosol
Where:
  5,10-methylene-THF = (6R)-5,10-methylenetetrahydrofolic acid
  Gly = glycine zwitterion
  L-Ser = L-serine zwitterion
  THF = (6S)-5,6,7,8-tetrahydrofolate(2-)
Follows, from another pathway: dihydrofolate reductase (in Tetrahydrofolate biosynthesis I)

Step 2. Formate--tetrahydrofolate ligase
Reaction: THF + ATP + HCOOH -> ADP + Pi + 10-formyl-THF
Location: cytosol
Catalysed by: Homologues of formate--tetrahydrofolate ligase (LOC_OS09G27420.1), formate-tetrahydrofolate ligase activity (EC 6.3.4.3)
Where:
  HCOOH = formate
  10-formyl-THF = 10-formyltetrahydrofolate(2-)
  Homologues of formate--tetrahydrofolate ligase (LOC_OS09G27420.1) = any of LOC18052495, CICLE_v10014598mg
Follows, from another pathway: Glycine hydroxymethyltransferase (in Glycine biosynthesis I)
Leads to: step 3

Step 3. an N10-formyl-tetrahydrofolate+L-glutamate+ATP->an N10-formyl-tetrahydrofolate+ADP+phosphate
Reaction: an N10-formyl-tetrahydrofolate + L-Glu + ATP -> an N10-formyl-tetrahydrofolate + ADP + Pi
Location: cytosol
Catalysed by: tetrahydrofolate synthase, tetrahydrofolylpolyglutamate synthase activity (EC 6.3.2.17)
Where:
  L-Glu = L-glutamate(1-)
  tetrahydrofolate synthase = any of LOC18044741, LOC18048651

Step 4. folylpolyglutamate synthetase
Reaction: ATP + a tetrahydrofolate polyglutamate + L-Glu -> ADP + Pi + a tetrahydrofolate polyglutamate
Location: cytosol
Catalysed by: tetrahydrofolate synthase, tetrahydrofolylpolyglutamate synthase activity (EC 6.3.2.17)
Follows, from another pathway: Glycine hydroxymethyltransferase (in Glycine biosynthesis I); dihydrofolate reductase (in Tetrahydrofolate biosynthesis I)

Step 5. a 5,10-methylene-tetrahydrofolate+L-glutamate+ATP->a 5,10-methylene-tetrahydrofolate+phosphate+ADP
Reaction: 5,10-methylenetetrahydrofolate(2-) + L-Glu + ATP -> 5,10-methylenetetrahydrofolate(2-) + Pi + ADP
Location: cytosol
Catalysed by: tetrahydrofolate synthase, tetrahydrofolylpolyglutamate synthase activity (EC 6.3.2.17)
Where:
  5,10-methylenetetrahydrofolate(2-) = (6R)-5,10-methylenetetrahydrofolate(2-)
Follows, from another pathway: Glycine hydroxymethyltransferase (in Glycine biosynthesis I)

Genes (4): CICLE_v10014598mg, LOC18044741, LOC18048651, LOC18052495